# MT-ND3
Organism: Homo sapiens

Predicted complexes listed under this subunit:
1. MT-ND3, TRIT1 [hu.MAP3]
2. MT-ND3, TRMT5, TBL1Y, TRIT1 [hu.MAP3]
3. MT-ND3, GUK1, TRMT5, FAHD1, TRIT1 [hu.MAP3]